# Protein biosynthesis > translation initiation > mRNA loading > eIF-iso4F unwinding complex

Organism: Chenopodium quinoa
Source: MapMan bin assignment (MapMan store resource 546)

Protein biosynthesis > translation initiation > mRNA loading > eIF-iso4F unwinding complex > component eIF-iso4E (2):
aur62016176-ra, aur62035094-ra

Protein biosynthesis > translation initiation > mRNA loading > eIF-iso4F unwinding complex > component eIF-iso4G (2):
aur62028349-ra, aur62025346-ra

Identifier: 17.3.2.4
Parent bin: Protein biosynthesis > translation initiation > mRNA loading
Child terms with annotated genes: Protein biosynthesis > translation initiation > mRNA loading > eIF-iso4F unwinding complex > component eIF-iso4E (2); Protein biosynthesis > translation initiation > mRNA loading > eIF-iso4F unwinding complex > component eIF-iso4G (2)
